Organism: Blastococcus colisei. Proteins placed by automatic annotation (unreviewed entries).

Sub-pathway: L-threonine from L-aspartate
Step 1 of 5: aspartate kinase (EC 2.7.2.4). Genes: FHU33_4477 (A0A543P1G4)
  L-aspartate + ATP = 4-phospho-L-aspartate + ADP [RHEA:23776]
Step 2 of 5: aspartate-semialdehyde dehydrogenase (EC 1.2.1.11). Genes: asd (FHU33_4476, A0A543P161)
  L-aspartate 4-semialdehyde + phosphate + NADP(+) = 4-phospho-L-aspartate + NADPH + H(+) [RHEA:24284]
Step 3 of 5: homoserine dehydrogenase (EC 1.1.1.3). Genes: FHU33_1082 (A0A543PCA4)
  L-homoserine + NAD(+) = L-aspartate 4-semialdehyde + NADH + H(+) [RHEA:15757]
  L-homoserine + NADP(+) = L-aspartate 4-semialdehyde + NADPH + H(+) [RHEA:15761]
Step 4 of 5: homoserine kinase (EC 2.7.1.39). Genes: thrB (FHU33_1084, A0A543PC92)
  L-homoserine + ATP = O-phospho-L-homoserine + ADP + H(+) [RHEA:13985]
Step 5 of 5: threonine synthase (EC 4.2.3.1). Genes: FHU33_1083 (A0A543PC97)
  O-phospho-L-homoserine + H2O = L-threonine + phosphate [RHEA:10840]

Pathway: L-threonine biosynthesis (amino-acid biosynthesis) in Blastococcus colisei.
